Potri.008G140400 targets
Populus trichocarpa, PlantRegMap

Method: promoter motif matches that lie in conserved elements or pass the FunTFBS conservation filter

Targets with a functional binding site (FunTFBS) (50):
Potri.001G224100, Potri.002G073500, Potri.004G044600, Potri.005G109500, Potri.013G067000, Potri.002G218000, Potri.002G124200, Potri.001G246400, Potri.007G097500, Potri.008G195700, Potri.001G271600, Potri.001G067300, Potri.006G148300, Potri.010G246400, Potri.008G124600, Potri.004G222900, Potri.009G117500, Potri.015G115200, Potri.004G225200, Potri.010G246500, Potri.008G000700, Potri.003G058900, Potri.016G077400, Potri.017G036600, Potri.012G132700,
Potri.002G102700, Potri.001G323600, Potri.001G187500, Potri.013G046600, Potri.004G127200, Potri.010G192900, Potri.002G234400, Potri.009G117600, Potri.005G188200, Potri.002G191500, Potri.001G130000, Potri.002G121900, Potri.011G035900, Potri.010G137900, Potri.018G096100, Potri.002G126100, Potri.001G235200, Potri.006G062300, Potri.015G080000, Potri.015G037700, Potri.007G025300, Potri.007G085800, Potri.013G139700, Potri.002G103500, Potri.009G013400

Targets with a motif in a conserved element (50):
Potri.001G086000, Potri.001G135000, Potri.001G199700, Potri.001G281500, Potri.001G317000, Potri.002G115200, Potri.002G117600, Potri.002G148600, Potri.002G158100, Potri.003G133300, Potri.003G144900, Potri.003G167000, Potri.005G116800, Potri.005G258500, Potri.006G114400, Potri.006G133600, Potri.006G247700, Potri.006G248900, Potri.007G035200, Potri.008G021800, Potri.009G048700, Potri.009G143700, Potri.010G144700, Potri.010G161500, Potri.010G174200,
Potri.011G003300, Potri.011G061400, Potri.011G164400, Potri.012G015700, Potri.012G044900, Potri.012G053900, Potri.012G075900, Potri.012G107100, Potri.012G145200, Potri.013G000300, Potri.013G060900, Potri.013G074700, Potri.013G092600, Potri.013G117600, Potri.013G139600, Potri.014G070000, Potri.014G103100, Potri.015G021900, Potri.016G025200, Potri.016G144100, Potri.017G088000, Potri.017G101100, Potri.018G033600, Potri.018G131500, Potri.019G004200
